A KEGG organism pathway
Organism: Flavobacterium cyclinae (Prokaryotes > Bacteria > Bacteroidota > Flavobacterium)
The steps and any description are KEGG's general ones. This genome's genes are matched to them by orthology.

## Genes
* LOS86_11085: MBOAT family protein [K19294]
* LOS86_11245: MBOAT family protein [K19294]
* LOS86_10790: MBOAT family protein [K19294]
* LOS86_11010: serine acetyltransferase [K00640; EC 2.3.1.30]

This pathway is Exopolysaccharide biosynthesis - Flavobacterium cyclinae.
KEGG pathway fcc00543
Class: Metabolism > Glycan biosynthesis and metabolism
